Organism: Acer truncatum
Source: MapMan bin assignment (PLAZA 5.0)

Genes assigned to this bin (3):
- Atru.chr8.479
- Atru.chr9.540
- Atru.chr9.541

MapMan bin: Cell cycle organisation > cytokinesis > preprophase microtubule organization > TON1-TRM-PP2A (TTP) preprophase band formation complex > component TRM
Identifier: 13.4.1.2.2
Parent bin: Cell cycle organisation > cytokinesis > preprophase microtubule organization > TON1-TRM-PP2A (TTP) preprophase band formation complex
